EMBL GEMs Marininema mesophilum DSM 45610: Inorganic Ion Transport and Metabolism
Organism: Marininema mesophilum DSM 45610
23 reactions and 8 genes.
The model file names no subsystems; reactions are grouped by the subsystem or pathway that their identifiers have in BiGG, VMH, KEGG or MetaCyc, so a group may be only a fragment of its pathway.

1. Calcium (Ca+2) transport out via proton antiport (periplasm)
   Calcium [cytosol] + H+ [periplasm] -> H+ [cytosol] + Calcium [periplasm]
   Genes: WP_091740393.1

2. Cuprous Oxidase (Cu+1), EC 1.16.3
   4 Cu+ + 4 H+ + O2 -> 4 Cu2+ + 2 H2O  (periplasm)
   Genes: WP_091741001.1

3. Copper transport in via permease (no H+)
   Cu2+ [periplasm] -> Cu2+ [cytosol]
   Genes: WP_091736499.1

4. Copper (Cu+2) ABC transporter (periplasm), EC 3.6.3.4
   ATP [cytosol] + Cu2+ [cytosol] + H2O [cytosol] -> ADP [cytosol] + H+ [cytosol] + Phosphate [cytosol] + Cu2+ [periplasm]
   Genes: WP_091735881.1

5. Iron (+2) transport in via permease (no H+)
   Fe2+ [periplasm] -> Fe2+ [cytosol]
   Genes: WP_091736499.1

6. Mercury (Hg+2) ABC transporter (periplasm)
   ATP [cytosol] + H2O [cytosol] + Hg2+ [cytosol] -> ADP [cytosol] + H+ [cytosol] + Phosphate [cytosol] + Hg2+ [periplasm]
   Genes: WP_091735881.1

7. Potassium transport out via proton antiport (periplasm)
   Potassium [cytosol] + H+ [periplasm] -> H+ [cytosol] + Potassium [periplasm]
   Genes: WP_091735736.1 or WP_091740985.1

8. Magnesium (Mg+2) transport in/out via proton antiport (periplasm)
   2 H+ [cytosol] + Magnesium [periplasm] <-> Magnesium [cytosol] + 2 H+ [periplasm]

9. Magnesium (Mg+2) ABC transporter (ubtake, periplasm), EC 3.6.3.2
   ATP [cytosol] + H2O [cytosol] + Magnesium [periplasm] -> ADP [cytosol] + H+ [cytosol] + Magnesium [cytosol] + Phosphate [cytosol]
   Genes: WP_091739194.1

10. Sodium transport out via proton antiport (cytoplasm to periplasm)
   Sodium [cytosol] + H+ [periplasm] -> H+ [cytosol] + Sodium [periplasm]
   Genes: WP_091735736.1 or WP_091740985.1

11. Ammonia reversible transport (periplasm)
   Ammonium [periplasm] <-> Ammonium [cytosol]
   Genes: none (spontaneous)

12. O2 transport via diffusion (periplasm)
   O2 [periplasm] <-> O2 [cytosol]
   Genes: none (spontaneous)

13. Phosphate reversible transport via symport (periplasm)
   H+ [periplasm] + Phosphate [periplasm] <-> H+ [cytosol] + Phosphate [cytosol]
   Genes: WP_091742091.1

14. Cadmium (Cd+2) ABC transporter (periplasm), EC 3.6.3.46
   ATP [cytosol] + Cadmium [cytosol] + H2O [cytosol] -> ADP [cytosol] + H+ [cytosol] + Phosphate [cytosol] + Cadmium [periplasm]
   Genes: WP_091735881.1

15. Cadmium (+2) transport in via permease (no H+)
   Cadmium [periplasm] -> Cadmium [cytosol]
   Genes: WP_091736499.1

16. Cobalt (Co+2) ABC transporter (periplasm)
   ATP [cytosol] + Co2+ [cytosol] + H2O [cytosol] -> ADP [cytosol] + H+ [cytosol] + Phosphate [cytosol] + Co2+ [periplasm]
   Genes: WP_091735881.1

17. Cobalt transport in via permease (no H+)
   Co2+ [periplasm] -> Co2+ [cytosol]
   Genes: WP_091736499.1

18. Manganese (Mn+2) transport out via proton antiport (periplasm)
   Mn2+ [cytosol] + H+ [periplasm] -> H+ [cytosol] + Mn2+ [periplasm]

19. Manganese transport in via permease (no H+)
   Mn2+ [periplasm] -> Mn2+ [cytosol]
   Genes: WP_091736499.1

20. Nickle (Ni+2) ABC transporter (periplasm), EC 3.6.3.24
   ATP [cytosol] + H2O [cytosol] + Nickel [cytosol] -> ADP [cytosol] + H+ [cytosol] + Phosphate [cytosol] + Nickel [periplasm]
   Genes: WP_091735881.1

21. Nickel transport via ABC system (uptake, periplasm), EC 3.6.3.24
   ATP [cytosol] + H2O [cytosol] + Nickel [periplasm] -> ADP [cytosol] + H+ [cytosol] + Nickel [cytosol] + Phosphate [cytosol]

22. Zinc (Zn+2) ABC transporter, efflux (periplasm), EC 3.6.3.5
   ATP [cytosol] + H2O [cytosol] + Zinc [cytosol] -> ADP [cytosol] + H+ [cytosol] + Phosphate [cytosol] + Zinc [periplasm]
   Genes: WP_091735881.1

23. Zinc transport in via permease (no H+)
   Zinc [periplasm] -> Zinc [cytosol]
   Genes: WP_091736499.1